Organism: Brevefilum fermentans, genome GCF_900184705.1 (Chloroflexota); 22 of 26 orthologous groups of one pathway present.

- AlaS, Alanyl-tRNA synthetase (COG0013; EC 6.1.1.7): CFX1CAM_RS07565 (WP_087862440.1, 914 aa)
  tRNA(Ala) + L-alanine + ATP = L-alanyl-tRNA(Ala) + AMP + diphosphate
- AsnS, Aspartyl/asparaginyl-tRNA synthetase (COG0017; EC 6.1.1.22): CFX1CAM_RS08935 (WP_087862692.1, 439 aa)
  tRNA(Asn) + L-asparagine + ATP = L-asparaginyl-tRNA(Asn) + AMP + diphosphate + H(+)
- ArgS, Arginyl-tRNA synthetase (COG0018; EC 6.1.1.19): CFX1CAM_RS08680 (WP_087862643.1, 585 aa)
  tRNA(Arg) + L-arginine + ATP = L-arginyl-tRNA(Arg) + AMP + diphosphate
- CysS, Cysteinyl-tRNA synthetase (COG0215; EC 6.1.1.16): CFX1CAM_RS09125 (WP_087862728.1, 466 aa)
  tRNA(Cys) + L-cysteine + ATP = L-cysteinyl-tRNA(Cys) + AMP + diphosphate
- GatA, Asp-tRNAAsn/Glu-tRNAGln amidotransferase A subunit or related amidase (COG0154; EC 6.3.5.7): CFX1CAM_RS10420 (WP_087862963.1, 531 aa)
  L-glutamyl-tRNA(Gln) + L-glutamine + ATP + H2O = L-glutaminyl-tRNA(Gln) + L-glutamate + ADP + phosphate + H(+)
- GatB, Asp-tRNAAsn/Glu-tRNAGln amidotransferase B subunit (COG0064): CFX1CAM_RS10415 (WP_087862962.1, 497 aa)
- GatC, Asp-tRNAAsn/Glu-tRNAGln amidotransferase C subunit (COG0721): CFX1CAM_RS10425 (WP_157891857.1, 106 aa)
- GlyS, Glycyl-tRNA synthetase beta subunit (COG0751; EC 6.1.1.14): CFX1CAM_RS00220 (WP_162287637.1, 997 aa)
  tRNA(Gly) + glycine + ATP = glycyl-tRNA(Gly) + AMP + diphosphate
- GlyQ, Glycyl-tRNA synthetase alpha subunit (COG0752; EC 6.1.1.14): CFX1CAM_RS00220 (WP_162287637.1, 997 aa)
  tRNA(Gly) + glycine + ATP = glycyl-tRNA(Gly) + AMP + diphosphate
- HisS, Histidyl-tRNA synthetase (COG0124; EC 6.1.1.21): CFX1CAM_RS05980 (WP_087862147.1, 425 aa)
  tRNA(His) + L-histidine + ATP = L-histidyl-tRNA(His) + AMP + diphosphate + H(+)
- IleS, Isoleucyl-tRNA synthetase (COG0060; EC 6.1.1.5): CFX1CAM_RS05990 (WP_087862148.1, 1048 aa)
  tRNA(Ile) + L-isoleucine + ATP = L-isoleucyl-tRNA(Ile) + AMP + diphosphate
- LeuS, Leucyl-tRNA synthetase (COG0495; EC 6.1.1.4): CFX1CAM_RS01575 (WP_231940997.1, 820 aa)
  tRNA(Leu) + L-leucine + ATP = L-leucyl-tRNA(Leu) + AMP + diphosphate
- LysU, Lysyl-tRNA synthetase (class II) (COG1190; EC 6.1.1.6): CFX1CAM_RS01510 (WP_087861313.1, 511 aa)
  tRNA(Lys) + L-lysine + ATP = L-lysyl-tRNA(Lys) + AMP + diphosphate
- MetG, Methionyl-tRNA synthetase (COG0143; EC 6.1.1.10): CFX1CAM_RS08165 (WP_087862550.1, 599 aa)
  tRNA(Met) + L-methionine + ATP = L-methionyl-tRNA(Met) + AMP + diphosphate
- PheS, Phenylalanyl-tRNA synthetase alpha subunit (COG0016; EC 6.1.1.20): CFX1CAM_RS09730 (WP_087862841.1, 347 aa)
  tRNA(Phe) + L-phenylalanine + ATP = L-phenylalanyl-tRNA(Phe) + AMP + diphosphate + H(+)
- PheT, Phenylalanyl-tRNA synthetase beta subunit (COG0072; EC 6.1.1.20): CFX1CAM_RS09720 (WP_087862839.1, 844 aa)
  tRNA(Phe) + L-phenylalanine + ATP = L-phenylalanyl-tRNA(Phe) + AMP + diphosphate + H(+)
- ProS, Prolyl-tRNA synthetase (COG0442; EC 6.1.1.15): CFX1CAM_RS01770 (WP_087861360.1, 587 aa), CFX1CAM_RS03630 (WP_087861704.1, 478 aa)
  tRNA(Pro) + L-proline + ATP = L-prolyl-tRNA(Pro) + AMP + diphosphate
- SerS, Seryl-tRNA synthetase (COG0172; EC 6.1.1.11): CFX1CAM_RS09135 (WP_087862730.1, 425 aa)
  (1) tRNA(Ser) + L-serine + ATP = L-seryl-tRNA(Ser) + AMP + diphosphate + H(+). (2) tRNA(Sec) + L-serine + ATP = L-seryl-tRNA(Sec) + AMP + diphosphate + H(+)
- TrpS, Tryptophanyl-tRNA synthetase (COG0180; EC 6.1.1.2): CFX1CAM_RS09695 (WP_087862835.1, 330 aa)
  tRNA(Trp) + L-tryptophan + ATP = L-tryptophyl-tRNA(Trp) + AMP + diphosphate + H(+)
- TyrS, Tyrosyl-tRNA synthetase (COG0162; EC 6.1.1.1): CFX1CAM_RS07445 (WP_157891785.1, 404 aa)
  tRNA(Tyr) + L-tyrosine + ATP = L-tyrosyl-tRNA(Tyr) + AMP + diphosphate + H(+)
- ThrS, Threonyl-tRNA synthetase (COG0441; EC 6.1.1.3): CFX1CAM_RS07620 (WP_197687111.1, 575 aa), CFX1CAM_RS09735 (WP_087862842.1, 593 aa)
  tRNA(Thr) + L-threonine + ATP = L-threonyl-tRNA(Thr) + AMP + diphosphate + H(+)
- ValS, Valyl-tRNA synthetase (COG0525; EC 6.1.1.9): CFX1CAM_RS04930 (WP_087861947.1, 898 aa)
  tRNA(Val) + L-valine + ATP = L-valyl-tRNA(Val) + AMP + diphosphate
Not found in this genome: AspS (COG0173), GRS1 (COG0423), LysS (COG1384), SepRS (COG2024)

Pathway or system: Aminoacyl-tRNA synthetases.
